A pathway in Sus scrofa.

Steps of the pathway:
- TCF3:LEF1 complex -> (MYC, PPARD, CCND1, SALL4) (transcription/translation)
- WIF1 inhibits WNT1
- DKK1 inhibits LRP5
- FLT3 leads to FZD6
- FLT3 leads to AKT1 {P}
- FZD6 inhibits GSK3B {P}:APC:CSNK1A1:AXIN2 complex
- GSK3B {P}:APC:CSNK1A1:AXIN2 complex stimulates CTNNB1 {P}
- GSK3B {P}:APC:CSNK1A1:AXIN2 complex inhibits JUP:CTNNB1 complex
- CTNNB1 {P} leads to Proteosomal Degradation
- JUP:CTNNB1 complex leads to BCL9:PYGO1:JUP:CTNNB1 complex
- AKT1 {P} stimulates GSK3B {P}:APC:CSNK1A1:AXIN2 complex
- AML1:RUNX1T1 complex stimulates JUP:CTNNB1 complex
- RARA:PML complex stimulates JUP:CTNNB1 complex
- ZBTB16:RARA complex stimulates JUP:CTNNB1 complex
- SALL4 [nucleus] stimulates JUP:CTNNB1 complex
- Grg (Groucho-related repressors) [nucleus] inhibits TCF3:LEF1 complex

Gene products (26): JUP, DKK1, MYC, TCF3, LEF1, PPARD, GSK3B, FZD6, WNT1, RARA, ZBTB16, CCND1, BCL9, RUNX1T1, FLT3, PML, AKT1, CTNNB1, LRP6, APC, CSNK1A1, LRP5, WIF1, AXIN2, SALL4, PYGO1

This is the pathway: Wnt/beta-catenin signaling in leukemia
Organism: Sus scrofa. WikiPathways WP3658.
This pathway was inferred from Homo sapiens pathway WP3658.gpml (WP3658_r138852) with a 93.0% conversion rate.
Classified as: leukemia; altered Wnt signaling pathway

The Wnt/Beta-catenin pathway mediates the transcription of proteins important for maintenance and growth of hematopoietic stem cells. The inhibition of Wnt leads to protein degradation through Beta-Catenin activation by the Axin/APC/CK1/GSK3B protein complex. This pathway is based on figure 5 from Misaghian et al.

Proteins on this pathway have targeted assays available via the CPTAC Assay Portal.

Diagram labels: Methylation of WIF1 promoter in Leukemia; Absence of Wnt Pathway Activation; Activation of Wnt Pathway; Transcription
Notes on components:
- DKK1: DKK Not Specified
- TCF3: TCF Not Specified
- LEF1: LEF Not Specified
- FZD6: Frizzled Not Specified
- WNT1: Wnt Not Specified
- AKT1 {P}: Akt Not Specified
- PYGO1: PYGO Not Specified
References:
- Misaghian N et al. (2009) Targeting the leukemic stem cell: the Holy Grail of leukemia therapy. Leukemia. PMID 18800146